# Riboflavin metabolism - Sphingopyxis fribergensis
KEGG pathway sphk00740
Organism: Sphingopyxis fribergensis (Prokaryotes > Bacteria > Alphaproteobacteria > Sphingopyxis)
Projected from a reference pathway through KEGG orthologs, so not all of it need apply to this organism.
Class: Metabolism > Metabolism of cofactors and vitamins

Riboflavin biosynthesis, plants and bacteria, GTP => riboflavin/FMN/FAD (module M00125, partly present)
1) GTP => 2,5-Diamino-6-(5-phospho-D-ribosylamino)pyrimidin-4(3H)-one. GTP + 4 H2O <=> Formate + 2,5-Diamino-6-(5-phospho-D-ribosylamino)pyrimidin-4(3H)-one + 2 Orthophosphate (R00425, EC 3.5.4.25). Catalysed by GTP cyclohydrolase II: SKP52_22045; 3,4-dihydroxy 2-butanone 4-phosphate synthase / GTP cyclohydrolase II: ribB (SKP52_21280).
2) 2,5-Diamino-6-(5-phospho-D-ribosylamino)pyrimidin-4(3H)-one => 5-Amino-6-(5'-phosphoribosylamino)uracil. 2,5-Diamino-6-(5-phospho-D-ribosylamino)pyrimidin-4(3H)-one + H2O <=> 5-Amino-6-(5'-phosphoribosylamino)uracil + Ammonia (R03459, EC 3.5.4.26). Catalysed by diaminohydroxyphosphoribosylaminopyrimidine deaminase / 5-amino-6-(5-phosphoribosylamino)uracil reductase: SKP52_21225.
3) 5-Amino-6-(5'-phosphoribosylamino)uracil => 5-Amino-6-(5'-phospho-D-ribitylamino)uracil. 5-Amino-6-(5'-phospho-D-ribitylamino)uracil + NADP+ <=> 5-Amino-6-(5'-phosphoribosylamino)uracil + NADPH + H+ (R03458, EC 1.1.1.193). Catalysed by diaminohydroxyphosphoribosylaminopyrimidine deaminase / 5-amino-6-(5-phosphoribosylamino)uracil reductase: SKP52_21225.
4) 5-Amino-6-(5'-phospho-D-ribitylamino)uracil => 5-Amino-6-(1-D-ribitylamino)uracil. Reaction R07280. No gene is listed for this step.
5) New starting compound: D-Ribulose 5-phosphate => L-3,4-Dihydroxybutan-2-one 4-phosphate. D-Ribulose 5-phosphate <=> L-3,4-Dihydroxybutan-2-one 4-phosphate + Formate (R07281, EC 4.1.99.12). Catalysed by 3,4-dihydroxy 2-butanone 4-phosphate synthase / GTP cyclohydrolase II: ribB.
6) 5-Amino-6-(1-D-ribitylamino)uracil + L-3,4-Dihydroxybutan-2-one 4-phosphate => 6,7-Dimethyl-8-(D-ribityl)lumazine. 5-Amino-6-(1-D-ribitylamino)uracil + L-3,4-Dihydroxybutan-2-one 4-phosphate <=> 6,7-Dimethyl-8-(D-ribityl)lumazine + 2 H2O + Orthophosphate (R04457, EC 2.5.1.78). Catalysed by 6,7-dimethyl-8-ribityllumazine synthase: ribH (SKP52_21275).
7) 6,7-Dimethyl-8-(D-ribityl)lumazine => Riboflavin. 2 6,7-Dimethyl-8-(D-ribityl)lumazine <=> Riboflavin + 5-Amino-6-(1-D-ribitylamino)uracil (R00066, EC 2.5.1.9). Catalysed by riboflavin synthase: SKP52_21230.
8) Riboflavin => FMN. ATP + Riboflavin <=> ADP + FMN (R00549, EC 2.7.1.26). Catalysed by riboflavin kinase / FMN adenylyltransferase: SKP52_19010.
9) FMN => FAD. ATP + FMN <=> Diphosphate + FAD (R00161, EC 2.7.7.2). Catalysed by riboflavin kinase / FMN adenylyltransferase: SKP52_19010.

Further reactions
- FMN => Reduced FMN. Reduced FMN + NADP+ <=> FMN + NADPH + H+ (R05706, EC 1.5.1.38). Catalysed by FMN reductase: SKP52_04160.
- Dimethylallyl diphosphate => Dimethylallyl phosphate. Dimethylallyl diphosphate + H2O <=> Dimethylallyl phosphate + Orthophosphate (R12896, EC 3.6.1.-). Catalysed by ADP-ribose diphosphatase: SKP52_15505.
